Glycine biosynthesis in Psychromicrobium lacuslunae

Class: Amino-acid biosynthesis. Proteins placed by automatic annotation (unreviewed entries).

Sub-pathway: glycine from L-serine
Step 1 of 1: glycine hydroxymethyltransferase (EC 2.1.2.1). Genes: glyA (UM93_09380, A0A0D4BZD6), glyA (UM93_16845, A0A0D4C2Y2)
  (6R)-5,10-methylene-5,6,7,8-tetrahydrofolate + glycine + H2O = (6S)-5,6,7,8-tetrahydrofolate + L-serine [RHEA:15481]
